Lipoprotein biosynthesis (diacylglyceryl transfer) in Simplicispira suum

Class: Protein modification. Proteins placed by automatic annotation (unreviewed entries).

Member: phosphatidylglycerol--prolipoprotein diacylglyceryl transferase (EC 2.5.1.145). Genes: lgt (C6571_17655, A0A2S0N406)
  L-cysteinyl-[prolipoprotein] + a 1,2-diacyl-sn-glycero-3-phospho-(1'-sn-glycerol) = an S-1,2-diacyl-sn-glyceryl-L-cysteinyl-[prolipoprotein] + sn-glycerol 1-phosphate + H(+) [RHEA:56712]
